Organism: Candidatus Bodocaedibacter vickermanii. Proteins placed by automatic annotation (unreviewed entries).

Other members. Genes: acpP (CPBP_01075, A0A7L9RUN9)

Pathway: KDO(2)-lipid A biosynthesis (glycolipid biosynthesis) in Candidatus Bodocaedibacter vickermanii.
